Organism: Homo sapiens

Components:
- OSBPL7 (Oxysterol-binding protein-related protein 7, UniProt Q9BZF2)
- OSBPL6 (Oxysterol-binding protein-related protein 6, UniProt Q9BZF3)

hu.MAP: huMAP3_11944.1
Evidence: machine learning method evidence used in automatic assertion (ECO:0008004)

Complex: Predicted complex OSBPL6-OSBPL7
Complex Portal accession: CPX-18755